1307443.5 (emmamglass/ProbioticsAndWomensHealth): Pantothenate and CoA biosynthesis
Organism: Fusobacterium hwasookii ChDC F206
13 reactions and 11 genes.
The model file names no subsystems; reactions are grouped by the subsystem or pathway that their identifiers have in BiGG, VMH, KEGG or MetaCyc, so a group may be only a fragment of its pathway.
Identifiers like fhw:RN87_01990 are KEGG genes, often of other species, which seem to stand in for this genome's matching genes.

1. Acetolactate Synthase (rxn33164_c), EC 2.2.1.6
   2 Pyruvate + H+ -> ALCTT + CO2  (cytosol)
   Genes: fhw:RN87_01990 or fhw:RN87_01985

2. 2,3-Dihydroxy-3-Methylbutanoate:Nadp+ Oxidoreductase (Isomerizing) (rxn33637_c), EC 1.1.1.86
   NADPH + H+ + ALCTT <-> 2,3-Dihydroxy-isovalerate + NADP  (cytosol)
   Genes: fhw:RN87_02020

3. 2,3-Dihydroxy-3-methylbutanoate hydro-lyase (rxn32553_c), EC 4.2.1.9
   2,3-Dihydroxy-isovalerate -> H2O + 3-Methyl-2-oxobutanoate  (cytosol)
   Genes: fhw:RN87_01975

4. ATP:pantothenate 4'-phosphotransferase (rxn02128_c), EC 2.7.1.33, 2.7.1.34
   Pantetheine + ATP <-> Phosphopantetheine + ADP + H+  (cytosol)
   Genes: fhw:RN87_07075

5. [Acyl-carrier-protein] 4'-pantetheine-phosphohydrolase (rxn06022_c), EC 3.1.4.14
   H2O + ACP <-> apo-ACP + 2 H+ + Phosphopantetheine  (cytosol)
   Genes: fhw:RN87_11155

6. Pantetheine-Phosphate Adenylyltransferase (rxn32643_c), EC 2.7.7.3
   ATP + Phosphopantetheine -> PPi + Dephospho-CoA  (cytosol)
   Genes: fhw:RN87_11425

7. Dephospho-Coa Kinase (rxn33067_c), EC 2.7.1.24
   ATP + Dephospho-CoA -> ADP + CoA + H+  (cytosol)
   Genes: fhw:RN87_03485

8. CoA:apo-[acyl-carrier-protein] pantetheinephosphotransferase (rxn06023_c), EC 2.7.8.-, 2.7.8.7
   CoA + apo-ACP <-> Adenosine 3-5-bisphosphate + ACP  (cytosol)
   Genes: fhw:RN87_05055

9. ATP:pantothenate 4'-phosphotransferase (rxn03047_c), EC 2.7.1.33
   N-Pantothenoylcysteine + ATP <-> ADP + H+ + (R)-4'-Phosphopantothenoyl-L-cysteine  (cytosol)
   Genes: fhw:RN87_07075

10. N-[(R)-4'-Phosphopantothenoyl]-L-cysteine carboxy-lyase (rxn02341_c), EC 4.1.1.36
   (R)-4'-Phosphopantothenoyl-L-cysteine + H+ -> Phosphopantetheine + CO2  (cytosol)
   Genes: fpl:Ferp_0141 or fhw:RN87_06445

11. ATP:pantothenate 4-phosphotransferase (R03018_c)
   PAN [extracellular] + H2O [cytosol] + ATP [cytosol] -> ADP [cytosol] + Phosphate [cytosol] + H+ [cytosol] + PAN [cytosol]

12. ATP:pantothenate 4'-phosphotransferase (rxn12510_c), EC 2.7.1.33
   PAN + ATP <-> ADP + H+ + 4-phosphopantothenate  (cytosol)
   Genes: fhw:RN87_07075

13. (R)-4'-Phosphopantothenate:L-Cysteine Ligase (rxn09177_c), EC 6.3.2.5
   4-phosphopantothenate + CTP + L-Cysteine -> CMP + PPi + 2 H+ + (R)-4'-Phosphopantothenoyl-L-cysteine  (cytosol)
   Genes: fpl:Ferp_0141 or fhw:RN87_06445

Genes: fpl:Ferp_0141, fhw:RN87_06445, fhw:RN87_01990, fhw:RN87_01985, fhw:RN87_11155, fhw:RN87_07075, fhw:RN87_02020, fhw:RN87_05055, fhw:RN87_01975, fhw:RN87_03485, fhw:RN87_11425